# Pyrimidine metabolism - Wohlfahrtiimonas chitiniclastica
KEGG pathway wcn00240
Organism: Wohlfahrtiimonas chitiniclastica (Prokaryotes > Bacteria > other Gammaproteobacteria > Wohlfahrtiimonas)
The steps and any description are KEGG's general ones. This genome's genes are matched to them by orthology.
Class: Metabolism > Nucleotide metabolism

## Pyrimidine deoxyribonucleotide biosynthesis, UDP => dTTP (module M00938, complete in this genome)
1. UDP => dUDP. dUDP + Thioredoxin disulfide + H2O <=> Thioredoxin + UDP (R02018, EC 1.17.4.1). Catalysed by ribonucleoside-diphosphate reductase alpha chain: PE074_03700; ribonucleoside-diphosphate reductase beta chain: PE074_03705.
2. dUDP <=> dUTP. ATP + dUDP <=> ADP + dUTP (R02331, EC 2.7.4.6). Catalysed by nucleoside-diphosphate kinase: ndk (PE074_04885).
3. dUTP => dUMP. dUTP + H2O <=> dUMP + Diphosphate (R02100, EC 3.6.1.23). Catalysed by dUTP diphosphatase: dut (PE074_04040).
4. dUMP => dTMP. dUMP + 5,10-Methylenetetrahydrofolate <=> Dihydrofolate + dTMP (R02101, EC 2.1.1.45). Catalysed by thymidylate synthase: PE074_05200.
5. dTMP => dTDP. ATP + dTMP <=> ADP + dTDP (R02094, EC 2.7.4.9). Catalysed by dTMP kinase: tmk (PE074_00545), PE074_08965.
6. dTDP <=> dTTP. ATP + dTDP <=> ADP + dTTP (R02093, EC 2.7.4.6). Catalysed by nucleoside-diphosphate kinase: ndk.

## Pyrimidine ribonucleotide biosynthesis, UMP => UDP/UTP,CDP/CTP (module M00052, complete in this genome)
1. UMP <=> UDP. ATP + UMP <=> ADP + UDP (R00158, EC 2.7.4.22). Catalysed by uridylate kinase: pyrH (PE074_06725).
2. UDP <=> UTP. ATP + UDP <=> ADP + UTP (R00156, EC 2.7.4.6). Catalysed by nucleoside-diphosphate kinase: ndk.
3. UTP => CTP. ATP + UTP + Ammonia <=> ADP + Orthophosphate + CTP (R00571, EC 6.3.4.2). Catalysed by CTP synthase: PE074_08350. Alternatively: ATP + UTP + L-Glutamine + H2O <=> ADP + Orthophosphate + CTP + L-Glutamate (R00573, EC 6.3.4.2). Catalysed by CTP synthase: PE074_08350.
4. CTP <=> CDP. ATP + CDP <=> ADP + CTP (R00570, EC 2.7.4.6). Catalysed by nucleoside-diphosphate kinase: ndk.

## Deoxyribonucleotide biosynthesis, ADP/GDP/CDP/UDP => dATP/dGTP/dCTP/dUTP (module M00053, complete in this genome)
1. ADP => dADP. dADP + Thioredoxin disulfide + H2O <=> Thioredoxin + ADP (R02017, EC 1.17.4.1). Catalysed by ribonucleoside-diphosphate reductase alpha chain: PE074_03700; ribonucleoside-diphosphate reductase beta chain: PE074_03705.
2. dADP => dATP. ATP + dADP <=> ADP + dATP (R01137, EC 2.7.4.6). Catalysed by nucleoside-diphosphate kinase: ndk.
3. New starting compound: GDP => dGDP. dGDP + Thioredoxin disulfide + H2O <=> GDP + Thioredoxin (R02019, EC 1.17.4.1). Catalysed by ribonucleoside-diphosphate reductase alpha chain: PE074_03700; ribonucleoside-diphosphate reductase beta chain: PE074_03705.
4. dGDP => dGTP. ATP + dGDP <=> ADP + dGTP (R01857, EC 2.7.4.6). Catalysed by nucleoside-diphosphate kinase: ndk.
5. New starting compound: CDP => dCDP. dCDP + Thioredoxin disulfide + H2O <=> Thioredoxin + CDP (R02024, EC 1.17.4.1). Catalysed by ribonucleoside-diphosphate reductase alpha chain: PE074_03700; ribonucleoside-diphosphate reductase beta chain: PE074_03705.
6. dCDP <=> dCTP. ATP + dCDP <=> ADP + dCTP (R02326, EC 2.7.4.6). Catalysed by nucleoside-diphosphate kinase: ndk.
7. New starting compound: UDP => dUDP. Reaction R02018 (PE074_03700, PE074_03705), as in step 1 of module M00938.
8. dUDP <=> dUTP. Reaction R02331 (ndk), as in step 2 of module M00938.

## De novo pyrimidine biosynthesis, glutamine (+ PRPP) => UMP (module M00051, partly present)
1. L-Glutamine => Carbamoyl phosphate. 2 ATP + L-Glutamine + HCO3- + H2O <=> 2 ADP + Orthophosphate + L-Glutamate + Carbamoyl phosphate (R00575, EC 6.3.5.5). Catalysed by carbamoyl-phosphate synthase large subunit: carB (PE074_09610); carbamoyl-phosphate synthase small subunit: carA (PE074_09615).
2. Carbamoyl phosphate => N-Carbamoyl-L-aspartate. Carbamoyl phosphate + L-Aspartate <=> Orthophosphate + N-Carbamoyl-L-aspartate (R01397, EC 2.1.3.2). Catalysed by aspartate carbamoyltransferase catalytic subunit: pyrB (PE074_02240).
3. N-Carbamoyl-L-aspartate <=> (S)-Dihydroorotate. (S)-Dihydroorotate + H2O <=> N-Carbamoyl-L-aspartate (R01993, EC 3.5.2.3). Catalysed by dihydroorotase: pyrC (PE074_05525).
4. (S)-Dihydroorotate <=> Orotate. (S)-Dihydroorotate + Quinone <=> Orotate + Hydroquinone (R01868, EC 1.3.5.2). Catalysed by dihydroorotate dehydrogenase: PE074_06800.
5. Orotate + 5-Phospho-alpha-D-ribose 1-diphosphate <=> Orotidine 5'-phosphate. Orotidine 5'-phosphate + Diphosphate <=> Orotate + 5-Phospho-alpha-D-ribose 1-diphosphate (R01870, EC 2.4.2.10). Catalysed by orotate phosphoribosyltransferase: pyrE (PE074_00720).
6. Orotidine 5'-phosphate => UMP. Orotidine 5'-phosphate <=> UMP + CO2 (R00965, EC 4.1.1.23). Catalysed by orotidine-5'-phosphate decarboxylase: pyrF (PE074_05225).

## Further reactions
* Uracil => (Z)-3-Ureidoacrylate peracid. Uracil + Reduced FMN + Oxygen <=> (Z)-3-Ureidoacrylate peracid + FMN (R09936, EC 1.14.99.46). Catalysed by flavin reductase: PE074_08820.
* 3-Oxopropanoate => 3-Hydroxypropanoate. 3-Hydroxypropanoate + NADP+ <=> 3-Oxopropanoate + NADPH + H+ (R09289, EC 1.1.1.-). Catalysed by 3-hydroxy acid dehydrogenase / malonic semialdehyde reductase: PE074_02070.
* Uracil => UMP. UMP + Diphosphate <=> Uracil + 5-Phospho-alpha-D-ribose 1-diphosphate (R00966, EC 2.4.2.9). Catalysed by uracil phosphoribosyltransferase: upp (PE074_09470).
* UMP => Uracil. UMP + H2O <=> Uracil + D-Ribose 5-phosphate (R12955, EC 3.2.2.10). Catalysed by pyrimidine/purine-5'-nucleotide nucleosidase: ppnN (PE074_06930).
* dUMP => dUDP. ATP + dUMP <=> ADP + dUDP (R02098, EC 2.7.4.9). Catalysed by dTMP kinase: tmk, PE074_08965.
* dTMP => Thymine. dTMP + H2O <=> Thymine + 2-Deoxy-D-ribose 1-phosphate (R12956, EC 3.2.2.10). Catalysed by pyrimidine/purine-5'-nucleotide nucleosidase: ppnN.
* dTTP => dTMP. dTTP + H2O <=> dTMP + Diphosphate (R11323, EC 3.6.1.9, 3.6.1.-). Catalysed by nucleoside triphosphate diphosphatase: mazG (PE074_04855); nucleoside triphosphate pyrophosphatase: PE074_06060.
* UTP => UMP. UTP + H2O <=> UMP + Diphosphate (R00662, EC 3.6.1.9, 3.6.1.-). Catalysed by nucleoside triphosphate diphosphatase: mazG; nucleoside triphosphate pyrophosphatase: PE074_06060.
* CTP => CMP. CTP + H2O <=> CMP + Diphosphate (R00515, EC 3.6.1.9, 3.6.1.-). Catalysed by nucleoside triphosphate diphosphatase: mazG; nucleoside triphosphate pyrophosphatase: PE074_06060.
* CMP => Cytosine. CMP + H2O <=> Cytosine + D-Ribose 5-phosphate (R00510, EC 3.2.2.10). Catalysed by pyrimidine/purine-5'-nucleotide nucleosidase: ppnN.
* CMP <=> CDP. ATP + CMP <=> ADP + CDP (R00512, EC 2.7.4.25). Catalysed by CMP/dCMP kinase: cmk (PE074_07215).
* dCMP <=> dCDP. ATP + dCMP <=> ADP + dCDP (R01665, EC 2.7.4.25). Catalysed by CMP/dCMP kinase: cmk.
* 2'-Deoxy-5-hydroxymethylcytidine-5'-diphosphate => 2'-Deoxy-5-hydroxymethylcytidine-5'-triphosphate. 2'-Deoxy-5-hydroxymethylcytidine-5'-diphosphate + ATP <=> 2'-Deoxy-5-hydroxymethylcytidine-5'-triphosphate + ADP (R00139, EC 2.7.4.6). Catalysed by nucleoside-diphosphate kinase: ndk.
* dCTP => dUTP. dCTP + H2O <=> dUTP + Ammonia (R02325, EC 3.5.4.13). Catalysed by dCTP deaminase: dcd (PE074_01530).
* 2',3'-Cyclic UMP => 3'-UMP. 2',3'-Cyclic UMP + H2O <=> 3'-UMP (R03538, EC 3.1.4.16). Catalysed by 2',3'-cyclic-nucleotide 2'-phosphodiesterase / 3'-nucleotidase: PE074_07855.
* 3'-UMP => Uridine. 3'-UMP + H2O <=> Uridine + Orthophosphate (R01877, EC 3.1.3.6). Catalysed by 2',3'-cyclic-nucleotide 2'-phosphodiesterase / 3'-nucleotidase: PE074_07855.
* 2',3'-Cyclic CMP => 3'-CMP. 2',3'-Cyclic CMP + H2O <=> 3'-CMP (R03929, EC 3.1.4.16). Catalysed by 2',3'-cyclic-nucleotide 2'-phosphodiesterase / 3'-nucleotidase: PE074_07855.
* 3'-CMP => Cytidine. 3'-CMP + H2O <=> Cytidine + Orthophosphate (R02370, EC 3.1.3.6). Catalysed by 2',3'-cyclic-nucleotide 2'-phosphodiesterase / 3'-nucleotidase: PE074_07855.

## Modules complete in this genome
* Pyrimidine ribonucleotide biosynthesis, UMP => UDP/UTP,CDP/CTP (M00052)
* Deoxyribonucleotide biosynthesis, ADP/GDP/CDP/UDP => dATP/dGTP/dCTP/dUTP (M00053)
* Pyrimidine deoxyribonucleotide biosynthesis, UDP => dTTP (M00938)
